A KEGG organism pathway
Organism: Leisingera caerulea (Prokaryotes > Bacteria > Alphaproteobacteria > Leisingera)
Derived from the reference map by orthology, which does not show that the pathway is active here.

Reaction sequence 1 (genes listed for only part of it)
Step 1: Chorismate <=> 4-Hydroxybenzoate. Reaction R01302. No gene is listed for this step.
Step 2: 4-Hydroxybenzoate + all-trans-Polyprenyl diphosphate => 4-Hydroxy-3-polyprenylbenzoate. all-trans-Polyprenyl diphosphate + 4-Hydroxybenzoate <=> 4-Hydroxy-3-polyprenylbenzoate + Diphosphate (R05000, EC 2.5.1.39). Catalysed by 4-hydroxybenzoate polyprenyltransferase: ubiA (K3721_03045).
Step 3: 4-Hydroxy-3-polyprenylbenzoate => 2-Polyprenylphenol. 2-Polyprenylphenol + CO2 <=> 4-Hydroxy-3-polyprenylbenzoate (R04985, EC 4.1.1.98). Catalysed by 4-hydroxy-3-polyprenylbenzoate decarboxylase: K3721_21785; flavin prenyltransferase: K3721_21780.
Step 4: 2-Polyprenylphenol => 2-Polyprenyl-6-hydroxyphenol. Reaction R08768. No gene is listed for this step.
Step 5: 2-Polyprenyl-6-hydroxyphenol => 2-Polyprenyl-6-methoxyphenol. 2-Polyprenyl-6-hydroxyphenol + S-Adenosyl-L-methionine <=> 2-Polyprenyl-6-methoxyphenol + S-Adenosyl-L-homocysteine (R08769, EC 2.1.1.222). Catalysed by 2-polyprenyl-6-hydroxyphenyl methylase / 3-demethylubiquinone-9 3-methyltransferase: ubiG (K3721_17405).
Step 6: 2-Polyprenyl-6-methoxyphenol => 2-Methoxy-6-all-trans-polyprenyl-1,4-benzoquinol. 2-Polyprenyl-6-methoxyphenol + Oxygen <=> 2-Methoxy-6-all-trans-polyprenyl-1,4-benzoquinol + H2O (R12658, EC 1.14.13.-). Catalysed by 2-octaprenyl-6-methoxyphenol hydroxylase: K3721_12710, K3721_16950.
Step 7: 2-Methoxy-6-all-trans-polyprenyl-1,4-benzoquinol => 5-Methoxy-2-methyl-3-(all-trans-polyprenyl)benzene-1,4-diol. S-Adenosyl-L-methionine + 2-Methoxy-6-all-trans-polyprenyl-1,4-benzoquinol <=> S-Adenosyl-L-homocysteine + 5-Methoxy-2-methyl-3-(all-trans-polyprenyl)benzene-1,4-diol (R09737, EC 2.1.1.201). Catalysed by demethylmenaquinone methyltransferase / 2-methoxy-6-polyprenyl-1,4-benzoquinol methylase: ubiE (K3721_18635).
Step 8: 5-Methoxy-2-methyl-3-(all-trans-polyprenyl)benzene-1,4-diol => 3-Demethylubiquinol. Reaction R12067. No gene is listed for this step.
Step 9: 3-Demethylubiquinol => Ubiquinol. S-Adenosyl-L-methionine + 3-Demethylubiquinol <=> S-Adenosyl-L-homocysteine + Ubiquinol (R12657, EC 2.1.1.64). Catalysed by 2-polyprenyl-6-hydroxyphenyl methylase / 3-demethylubiquinone-9 3-methyltransferase: ubiG.

Further reactions
* (1R,6R)-6-Hydroxy-2-succinylcyclohexa-2,4-diene-1-carboxylate => 2-Succinylbenzoate. 2-Succinylbenzoate + H2O <=> (1R,6R)-6-Hydroxy-2-succinylcyclohexa-2,4-diene-1-carboxylate (R04031, EC 4.2.1.113). Catalysed by o-succinylbenzoate synthase: menC (K3721_09805).
* Demethylmenaquinol => Menaquinol. Demethylmenaquinol + S-Adenosyl-L-methionine <=> Menaquinol + S-Adenosyl-L-homocysteine (R09736, EC 2.1.1.163). Catalysed by demethylmenaquinone methyltransferase / 2-methoxy-6-polyprenyl-1,4-benzoquinol methylase: ubiE.
* 3-(4-Hydroxyphenyl)pyruvate => Homogentisate. 3-(4-Hydroxyphenyl)pyruvate + Oxygen <=> Homogentisate + CO2 (R02521, EC 1.13.11.27). Catalysed by 4-hydroxyphenylpyruvate dioxygenase: hppD (K3721_11870).
* 2-Polyprenyl-6-methoxyphenol + Oxygen <=> 2-Polyprenyl-6-methoxy-1,4-benzoquinone + H2O (R08773, EC 1.14.13.-). Catalysed by 2-octaprenyl-6-methoxyphenol hydroxylase: K3721_12710, K3721_16950.
* 2-Polyprenyl-6-methoxy-1,4-benzoquinone + S-Adenosyl-L-methionine <=> 2-Polyprenyl-3-methyl-6-methoxy-1,4-benzoquinone + S-Adenosyl-L-homocysteine (R08774). Catalysed by demethylmenaquinone methyltransferase / 2-methoxy-6-polyprenyl-1,4-benzoquinol methylase: ubiE.

Name of this pathway: Ubiquinone and other terpenoid-quinone biosynthesis - Leisingera caerulea
KEGG pathway lcae00130
Class: Metabolism > Metabolism of cofactors and vitamins

Ubiquinone (UQ), also called coenzyme Q, and plastoquinone (PQ) are electron carriers in oxidative phosphorylation and photosynthesis, respectively. The quinoid nucleus of ubiquinone is derived from the shikimate pathway; 4-hydroxybenzoate is directly formed from chorismate in bacteria, while it can be formed from either chorismate or tyrosine in yeast. The following biosynthesis of terpenoid moiety involves reactions of prenylation, decarboxylation, and three hydroxylations alternating with three methylations. The order of these reactions are somewhat different between bacteria and yeast. Phylloquinone (vitamin K1), menaquinone (vitamin K2), and tocopherol (vitamin E) are fat-soluble vitamins. Phylloquinone is a compound present in all photosynthetic plants serving as a cofactor for photosystem I-mediated electron transport. Menaquinone is an obligatory component of the electron-transfer pathway in bacteria.
